EMBL GEMs Legionella jordanis BL 540: TCA cycle
Organism: Legionella jordanis BL 540
4 reactions and 3 genes.
The model file names no subsystems; reactions are grouped by the subsystem or pathway that their identifiers have in BiGG, VMH, KEGG or MetaCyc, so a group may be only a fragment of its pathway.

- 2-Oxoglutarate + CoA + H+ + Oxidized ferredoxin => CO2 + Succinyl-CoA + Reduced ferredoxin in the cytosol. 2-oxoglutarate synthase (rev) (EC 1.2.7.3), no gene assigned.
- ATP + Bicarbonate + Pyruvate => ADP + H+ + Oxaloacetate + Phosphate in the cytosol. Pyruvate carboxylase (EC 6.4.1.1), encoded by WP_058471840.1.
- NAD+ + Dihydrolipoamide => H+ + NADH + Lipoamide in the cytosol. Pyruvate dehydrogenase (dihydrolipoamide dehydrogenase) reversible (EC 1.8.1.4), encoded by WP_058471618.1.
- 2-Oxoglutarate + H+ + Lipoamide <=> CO2 + S Succinyldihydrolipoamide in the cytosol. Oxoglutarate dehydrogenase (lipoamide) (EC 1.2.4.2), encoded by WP_058471859.1.

Genes: WP_058471859.1, WP_058471840.1, WP_058471618.1